L-proline biosynthesis in Stenotrophobium rhamnosiphilum

Class: Amino-acid biosynthesis. Proteins placed by automatic annotation (unreviewed entries).

Sub-pathway: L-glutamate 5-semialdehyde from L-glutamate
Step 1 of 2: glutamate 5-kinase (EC 2.7.2.11). Genes: proB (CJD38_06130, A0A2T5MI47)
  L-glutamate + ATP = L-glutamyl 5-phosphate + ADP [RHEA:14877]
Step 2 of 2: glutamate-5-semialdehyde dehydrogenase (EC 1.2.1.41). Genes: proA (CJD38_00440, A0A2T5ML13)
  L-glutamate 5-semialdehyde + phosphate + NADP(+) = L-glutamyl 5-phosphate + NADPH + H(+) [RHEA:19541]

Sub-pathway: L-proline from L-glutamate 5-semialdehyde
Step 1 of 1: pyrroline-5-carboxylate reductase (EC 1.5.1.2). Genes: proC (CJD38_06630, A0A2T5MJ01)
  L-proline + NAD(+) = (S)-1-pyrroline-5-carboxylate + NADH + 2 H(+) [RHEA:14105]
  L-proline + NADP(+) = (S)-1-pyrroline-5-carboxylate + NADPH + 2 H(+) [RHEA:14109]
